Acarbose and validamycin biosynthesis - Pseudomonas viridinivis
KEGG pathway pvii00525
Organism: Pseudomonas viridinivis (Prokaryotes > Bacteria > other Gammaproteobacteria > Pseudomonas)
Derived from the reference map by orthology, which does not show that the pathway is active here.
Only part of this genome's gene assignments is listed here.
Class: Metabolism > Biosynthesis of other secondary metabolites

Reactions
- dTDP-glucose => dTDP-4-oxo-6-deoxy-D-glucose. dTDP-glucose <=> dTDP-4-oxo-6-deoxy-D-glucose + H2O (R06513, EC 4.2.1.46). Catalysed by dTDP-glucose 4,6-dehydratase: rfbB (AABC73_01555).
